One subsystem of EMBL GEMs Natranaerobius thermophilus JW NM WN LF, a genome-scale metabolic model of Natranaerobius thermophilus JW NM WN LF: 11 reactions and 6 genes.
The model file names no subsystems; reactions are grouped by the subsystem or pathway that their identifiers have in BiGG, VMH, KEGG or MetaCyc, so a group may be only a fragment of its pathway.

1. Murein D,D-carboxypeptidase (murein5p3p) (periplasm), EC 3.4.16.4
   H2O + Two linked disacharide pentapeptide and tripeptide murein units (uncrosslinked, middle of chain) => D-Alanine + Two linked disacharide tetrapeptide and tripeptide murein units (uncrosslinked, middle of chain)  (periplasm)
   Genes: WP_012447670.1

2. Murein polymerizing transglycosylase
   2 Undecaprenyl-diphospho-N-acetylmuramoyl-(N-acetylglucosamine)-L-ala-D-glu-meso-2,6-diaminopimeloyl-D-ala-D-ala [cytosol] => 2 H+ [cytosol] + 2 Undecaprenyl diphosphate [cytosol] + Two linked disacharide pentapeptide murein units (uncrosslinked, middle of chain) [periplasm]
   Genes: WP_012447756.1 or WP_012448457.1 or WP_083762683.1 or (WP_012448457.1 and WP_012448770.1)

3. Murein crosslinking transpeptidase 1A:(A2pm->D-ala) (periplasm)
   Two linked disacharide pentapeptide murein units (uncrosslinked, middle of chain) => D-Alanine + Two disacharide linked murein units, pentapeptide crosslinked tetrapeptide (A2pm->D-ala) (middle of chain)  (periplasm)
   Genes: WP_012448457.1 or WP_083762644.1

4. Murein D,D-carboxypeptidase (murein5px4p) (periplasm), EC 3.4.16.4
   H2O + Two disacharide linked murein units, pentapeptide crosslinked tetrapeptide (A2pm->D-ala) (middle of chain) => D-Alanine + Two disacharide linked murein units, tetrapeptide corsslinked tetrapeptide (A2pm->D-ala) (middle of chain)  (periplasm)
   Genes: WP_012447670.1

5. Murein crosslinking transpeptidase 1B:(A2pm->A2pm) (periplasm)
   Two linked disacharide pentapeptide murein units (uncrosslinked, middle of chain) => D-Alanyl-D-alanine + Two disacharide linked murein units, pentapeptide corsslinked tripeptide (A2pm->A2pm) (middle of chain)  (periplasm)
   Genes: WP_012448457.1 or WP_083762644.1

6. Murein L,D-carboxypeptidase (murein5px3p) (periplasm), EC 3.4.17.13
   H2O + Two disacharide linked murein units, pentapeptide corsslinked tripeptide (A2pm->A2pm) (middle of chain) => D-Alanyl-D-alanine + Two disacharide linked murein units, tripeptide crosslinked tripeptide (A2pm->A2pm) (middle of chain)  (periplasm)

7. Murein D,D-carboxypeptidase (murein5p5p) (periplasm), EC 3.4.16.4
   H2O + Two linked disacharide pentapeptide murein units (uncrosslinked, middle of chain) => D-Alanine + Two linked disacharide pentapeptide and tetrapeptide murein units (uncrosslinked, middle of chain)  (periplasm)
   Genes: WP_012447670.1

8. Murein D,D-carboxypeptidase (murein5p4p) (periplasm), EC 3.4.16.4
   H2O + Two linked disacharide pentapeptide and tetrapeptide murein units (uncrosslinked, middle of chain) => D-Alanine + Two linked disacharide tetrapeptide murein units (uncrosslinked, middle of chain)  (periplasm)
   Genes: WP_012447670.1

9. Murein polymerizing transglycosylase 2 (three linked units)
   Undecaprenyl-diphospho-N-acetylmuramoyl-(N-acetylglucosamine)-L-ala-D-glu-meso-2,6-diaminopimeloyl-D-ala-D-ala [cytosol] + Two linked disacharide pentapeptide murein units (uncrosslinked, middle of chain) [periplasm] => H+ [cytosol] + Undecaprenyl diphosphate [cytosol] + Three linked disacharide pentapeptide murein units (uncrosslinked, middle of chain) [periplasm]
   Genes: WP_012448457.1 or (WP_012448457.1 and WP_012448770.1)

10. Murein crosslinking transpeptidase 1A:(A2pm->D-ala) (periplasm)
   Three linked disacharide pentapeptide murein units (uncrosslinked, middle of chain) => 2 D-Alanine + Three disacharide linked murein units (pentapeptide crosslinked tetrapeptide (A2pm->D-ala) tetrapeptide corsslinked tetrapeptide (A2pm->D-ala)) (middle of chain)  (periplasm)
   Genes: WP_012448457.1 or WP_083762644.1

11. Murein D,D-carboxypeptidase (murein5px4px4p) (periplasm), EC 3.4.16.4
   H2O + Three disacharide linked murein units (pentapeptide crosslinked tetrapeptide (A2pm->D-ala) tetrapeptide corsslinked tetrapeptide (A2pm->D-ala)) (middle of chain) => D-Alanine + Three disacharide linked murein units (tetrapeptide crosslinked tetrapeptide (A2pm->D-ala) & tetrapeptide corsslinked tetrapeptide (A2pm->D-ala)) (middle of chain)  (periplasm)
   Genes: WP_012447670.1

Subsystem: Murein Biosynthesis